Organism: Paramesorhizobium deserti. Proteins placed by automatic annotation (unreviewed entries).

Member: anhydro-N-acetylmuramic acid kinase (EC 2.7.1.170). Genes: anmK (ATN84_07820, A0A135HVS4)
  1,6-anhydro-N-acetyl-beta-muramate + ATP + H2O = N-acetyl-D-muramate 6-phosphate + ADP + H(+) [RHEA:24952]

Pathway: 1,6-anhydro-N-acetylmuramate degradation (amino-sugar metabolism) in Paramesorhizobium deserti.
